EMBL GEMs Verrucosispora sediminis CGMCC 4 3550: Carbohydrates and related molecules
Organism: Verrucosispora sediminis CGMCC 4 3550
11 reactions and 5 genes.
The model file names no subsystems; reactions are grouped by the subsystem or pathway that their identifiers have in BiGG, VMH, KEGG or MetaCyc, so a group may be only a fragment of its pathway.

reaction | equation | compartment | EC | gene rule | PMID
Alpha amylase | Starch => Dextrin | extracellular space | 3.2.1.1 | WP_093401344.1 | -
Aldehyde dehydrogenase  propanal  NAD | H2O + NAD+ + Propanal => 2 H+ + NADH + Propionate (n-C3:0) | cytosol | - | WP_093406198.1 | -
Aldehyde dehydrogenase  aminoacetaldehyde  NAD | H2O + NAD+ + Aminoacetaldehyde => Glycine + H+ + NADH | cytosol | - | WP_093406198.1 | -
Aldehyde dehydrogenase  hexanal  NAD | H2O + NAD+ + Hexanal => 2 H+ + Hexanoate (n-C6:0) + NADH | cytosol | 1.2.1.3, 1.2.1.36, 1.2.1.48 | WP_093406198.1 | -
Beta glucosidase  cellobiose | H2O + Cellobiose => 2 D-Glucose | extracellular space | 3.2.1.21, 3.2.1.74 | WP_093402873.1 | -
Beta glucosidase  methyl alpha D glucoside | H2O + Alpha Methyl D glucoside => D-Glucose + Methanol | extracellular space | 3.2.1.21 | WP_093402873.1 | -
Beta glucosidase | H2O + Beta Methylglucoside => D-Glucose + Methanol | extracellular space | 3.2.1.21 | WP_093402873.1 | -
Glyoxalate carboligase | 2 Glyoxylate + H+ => CO2 + 2 Hydroxy 3 oxopropanoate | cytosol | 4.1.1.47 | WP_093407367.1 | -
2 hydroxy 3 oxopropionate reductase  NAD | (R)-Glycerate + NAD+ <=> H+ + NADH + 2 Hydroxy 3 oxopropanoate | cytosol | 1.1.1, 1.1.1.60 | - | -
Alpha N arabinofuranosidase | 3 H2O + Alpha L Arabinan => 3 L-Arabinose | extracellular space | - | WP_093402344.1 | -
B phosphoglucomutase | Beta D glucose 6 phosphate <=> Beta D Glucose 1 phosphate | cytosol | 5.4.2.6 | - | -